L-methionine biosynthesis via de novo pathway in Ailuropoda melanoleuca

Class: Amino-acid biosynthesis. Proteins placed by automatic annotation (unreviewed entries).

Sub-pathway: L-methionine from L-homocysteine (BhmT route)
Step 1 of 1: betaine--homocysteine S-methyltransferase (EC 2.1.1.5). Genes: BHMT (G1LGI1), BHMT2 (G1LGK1), ENSAMEG00000025075.1 (A0A7N5K3S7)
  L-homocysteine + glycine betaine = N,N-dimethylglycine + L-methionine [RHEA:22336]

Sub-pathway: L-methionine from L-homocysteine (MetH route)
Step 1 of 1: methionine synthase (EC 2.1.1.13). Genes: MTR (G1L359)
  (6S)-5-methyl-5,6,7,8-tetrahydrofolate + L-homocysteine = (6S)-5,6,7,8-tetrahydrofolate + L-methionine [RHEA:11172]

Not placed at a step:
Other members. Genes: BHMT2 (A0A7N5P7A4)
